GLYCOSYLTRANSFERASES_GT58
Gossypium arboreum, PlantGSEA

GT58 GlycosylTransferases

Genes (9):
- Cotton_A_12783
- Cotton_A_17231
- Cotton_A_18841
- Cotton_A_22941
- Cotton_A_26018
- Cotton_A_26871
- Cotton_A_30713
- Cotton_A_30864
- Cotton_A_32906
